Organism: Devriesea agamarum IMP2, genome GCF_900070355.1 (Actinomycetota); 1 of 27 orthologous groups of one pathway present.

- GspO, Type II secretion system/type IV prepilin peptidase GspO/PulO/PilD (COG1989): BN1724_RS09795 (WP_058235209.1, 159 aa)
Not found in this genome: EpsS (COG6003), FimT (COG4970), GspC (COG3031), GspD (COG1450), GspE (COG2804), GspF (COG1459), GspL (COG4972), GspM (COG3166), GspN (COG6001), GspO (COG2165), GspS (COG6002), ComE (COG4796), PulJ (COG4795), PilO (COG3167), FimV (COG3170), PilA (COG4969), PilE (COG4968), PilF (COG3063), PilJ (COG6004), PilT (COG2805), PilV (COG4967), PilW (COG4966), PilX (COG4726), PilY1 (COG3419), PilX2 (COG6006), PilY2 (COG6005)

Pathway or system: Type II secretion/Type IV pili.
